Erythritol degradation in Caulobacter endophyticus

Class: Carbohydrate metabolism. Proteins placed by automatic annotation (unreviewed entries).

Member: L-erythrulose-1-phosphate isomerase (EC 5.3.1.33). Genes: tpiA (DDF67_21340, A0A2T9JII2)
  L-erythrulose 1-phosphate = D-erythrulose 4-phosphate [RHEA:49588]
